Organism: Paracoccus suum. Proteins placed by automatic annotation (unreviewed entries).

Sub-pathway: L-glutamate 5-semialdehyde from L-glutamate
Step 1 of 2: glutamate 5-kinase (EC 2.7.2.11). Genes: proB (DRW48_12570, A0A344PM00)
  L-glutamate + ATP = L-glutamyl 5-phosphate + ADP [RHEA:14877]
Step 2 of 2: glutamate-5-semialdehyde dehydrogenase (EC 1.2.1.41). Genes: proA (DRW48_12195, A0A344PPF0)
  L-glutamate 5-semialdehyde + phosphate + NADP(+) = L-glutamyl 5-phosphate + NADPH + H(+) [RHEA:19541]

Sub-pathway: L-proline from L-glutamate 5-semialdehyde
Step 1 of 1: pyrroline-5-carboxylate reductase (EC 1.5.1.2). Genes: proC (DRW48_02755, A0A344PH98)
  L-proline + NADP(+) = (S)-1-pyrroline-5-carboxylate + NADPH + 2 H(+) [RHEA:14109]
  L-proline + NAD(+) = (S)-1-pyrroline-5-carboxylate + NADH + 2 H(+) [RHEA:14105]

Pathway: L-proline biosynthesis (amino-acid biosynthesis) in Paracoccus suum.
